# transport pathway

Organism: Ictidomys tridecemlineatus
Source: Rat Genome Database Pathway Ontology annotations
Evidence codes: ISO sequence orthology

A pathway that mediates or facilitates the movement of biochemical material, organic and inorganic substances and/or drugs.

Genes annotated directly (2):
- Abca3 (ATP binding cassette subfamily A member 3): ISO PMID:15985750
- Abca5 (ATP binding cassette subfamily A member 5): ISO PMID:16162093

Further genes annotated to more specific terms (292):
Abca1, Abcc10, Abcc2, Abcc3, Abcc5, Abcc6, Actb, Actr10, Actr1a, Actr2, Actr3, Akt1, Akt2, Alyref, Anp32a, Anp32b, Apoa1, Apoo, Apool, Aqp1, Aqp10, Aqp2, Aqp3, Aqp4, Aqp5,
Aqp6, Aqp7, Aqp9, Arpc1a, Arpc1b, Arpc2, Arpc3, Arpc4, Arpc5, Asip, Atp2a1, Atp2a2, Atp2a3, Atp2b1, Atp2b2, Atp2b3, Atp2b4, Atp2c1, Atp2c2, Baiap2, Cacna1a, Cacna1b, Cacna1c, Cacna1d, Cacna1e,
Cacna1f, Cacna1g, Cacna1h, Cacna1i, Cacna1s, Cacnb1, Cacnb2, Cacnb3, Cacnb4, Calm1, Calm2, Calm3, Capza1, Cav1, Cav2, Cbl, Cetp, Cfl1, Chchd3, Chchd4, Chchd6, Cnga1, Cnga2, Cnga3, Cnga4,
Cngb1, Cngb3, Cp, Crk, Cybrd1, Cyfip1, Cyp27a1, Dctn1, Dctn2, Dctn3, Dctn4, Dctn5, Dctn6, Ddx39b, Dennd1c, Dennd4a, Dennd4b, Dennd4c, Dnajc19, Dync1h1, Dync1i1, Dync1i2, Dync1li1, Dync1li2, Dynll1,
Dynll2, Dynlrb1, Dynlrb2, Dynlt1, Dynlt3, Eif4e, Elavl1, Fez1, Gfer, Gle1, Grpel1, Grpel2, Gsk3b, Gys1, Hamp, Heph, Hspa9, Immp1l, Immp2l, Immt, Ins, Insr, Iqgap1, Itpr1, Itpr2,
Itpr3, Kif1b, Kif3a, Kif5a, Kif5b, Kif5c, Lcat, Limk1, Lipc, Lnpep, LOC101958632, LOC101959434, LOC101970551, LOC101973490, LOC101974817, Lrpprc, Mcoln1, Mcu, Micos10, Mipep, Mtx1, Mtx2, Myo1c, Myo5a, Myo5b,
Nup107, Nup133, Nup153, Nup160, Nup214, Nup37, Nup43, Nup54, Nup58, Nup62, Nup85, Nup98, Nxf1, Nxf3, Nxt1, Orai2, Orai3, Oxa1l, Pak1, Pam16, Plekhg4, Pltp, Pmpca, Pmpcb, Ppp1cc,
Ppp1r3a, Prex1, Prkci, Prkcz, Prnp, Rab10, Rab11a, Rab13, Rab14, Rab2a, Rab3ip, Rab4a, Rab5a, Rab8a, Rab8b, Rac1, Ran, Ranbp1, Rangap1, Rapgef1, Rhoq, Rhot1, Rhot2, Romo1, Ryr1,
Ryr2, Ryr3, Samm50, Sarnp, Scarb1, Sec13, Seh1l, Sfn, Slc11a2, Slc20a1, Slc20a2, Slc22a6, Slc22a7, Slc24a1, Slc24a2, Slc24a3, Slc24a4, Slc24a5, Slc25a28, Slc25a37, Slc2a1, Slc2a2, Slc2a3, Slc2a4, Slc34a1,
Slc34a2, Slc34a3, Slc39a14, Slc39a8, Slc40a1, Slc5a2, Slc8a1, Slc8a2, Slc8a3, Slc8b1, Slco1c1, Slco4a1, Slco4c1, Snap23, Snph, Sorbs1, Ssh1, Steap3, Stim1, Stim2, Stx4, Stxbp3, Stxbp4, Sybu, Tbc1d1,
Tbc1d4, Tfrc, Thoc1, Thoc2, Thoc5, Thoc6, Thoc7, Tiam1, Timm10, Timm10b, Timm13, Timm17a, Timm21, Timm22, Timm44, Timm50, Timm8a, Timm8b, Timm9, Tomm20, Tomm22, Tomm40, Tomm5, Tomm6, Tomm7,
Tomm70, Tpcn1, Tpcn2, Trak1, Trak2, Trip10, Trpv5, Trpv6, Vamp2, Xpnpep3, Xpo1, Ywhab, Ywhae, Ywhag, Ywhah, Ywhaq, Ywhaz

Identifier: PW:0000103
Parent terms: is a regulatory pathway
Child terms with annotated genes: transport pathway for the elimination of drugs, endogenous or exogenous compounds and metabolites (11); water transport pathway (9); protein transport pathway (43); altered transport pathway (3); sugar transport pathway (78); RNA transport pathway (36); phosphate transport pathway (5); cholesterol transport pathway (10); ion transport pathway (74); mitochondria transport pathway (33)
